Gut microbiome atlas model msp_1870: Nicotinate and nicotinamide metabolism
Organism: unclassified Odoribacteraceae (metagenomic species pangenome msp_1870)
9 reactions.
The model file names no subsystems; reactions are grouped by the subsystem or pathway that their identifiers have in BiGG, VMH, KEGG or MetaCyc, so a group may be only a fragment of its pathway.

1. ATP:NAD+ 2'-phosphotransferase (rxn00077), EC 2.7.1.23
   ATP + NAD → NADP + ADP  (cytosol)

2. ATP:nicotinamide-nucleotide adenylyltransferase (rxn00105), EC 2.7.7.1, 2.7.7.18
   ATP + Nicotinamide ribonucleotide ⇌ NAD + PPi  (cytosol)

3. L-aspartate oxidase (rxn00338), EC 1.4.3.16
   O2 + L-Aspartate → H2O2 + H+ + Iminoaspartate  (cytosol)

4. N-Ribosylnicotinamide:orthophosphate ribosyltransferase (rxn01646), EC 2.4.2.1
   Phosphate + N-Ribosylnicotinamide ⇌ Nicotinamide + Ribose 1-phosphate  (cytosol)

5. Nicotinate D-ribonucleoside:orthophosphate ribosyltransferase (rxn01647), EC 2.4.2.1
   Phosphate + Nicotinate D-ribonucleoside ⇌ Niacin + Ribose 1-phosphate  (cytosol)

6. Nicotinate D-ribonucleotide:pyrophosphate phosphoribosyltransferase (rxn01265), EC 2.4.2.11
   PPi + Nicotinate ribonucleotide ⇌ H+ + PRPP + Niacin  (cytosol)

7. Nicotinamide-D-ribonucleotide amidohydrolase (rxn01669), EC 3.5.1.42
   H2O + Nicotinamide ribonucleotide → NH3 + Nicotinate ribonucleotide  (cytosol)

8. ATP:nicotinamide-nucleotide adenylyltransferase (rxn02155), EC 2.7.7.1, 2.7.7.18
   ATP + Nicotinate ribonucleotide ⇌ PPi + Deamido-NAD  (cytosol)

9. Deamido-NAD+:L-glutamine amido-ligase (AMP-forming) (rxn00190), EC 6.3.5.1
   H2O + ATP + L-Glutamine + Deamido-NAD → NAD + PPi + AMP + L-Glutamate  (cytosol)